One subsystem of EMBL GEMs Streptomyces aurantiacus NRRL ISP 5412, a genome-scale metabolic model of Streptomyces aurantiacus NRRL ISP 5412: 10 reactions and 21 genes.
The model file names no subsystems; reactions are grouped by the subsystem or pathway that their identifiers have in BiGG, VMH, KEGG or MetaCyc, so a group may be only a fragment of its pathway.

reaction | equation | compartment | EC | gene rule | PMID
D-serine dehydrogenase | NADP+ + D-Serine <=> 2-Aminomalonate semialdehyde + H+ + NADPH | cytosol | - | WP_055517671.1 | -
L-serine dehydrogenase | NADP+ + L-Serine <=> 2-Aminomalonate semialdehyde + H+ + NADPH | cytosol | 1.1.1.276 | WP_055517671.1 | -
Glycerate kinase | ATP + (R)-Glycerate => D-Glycerate 2-phosphate + ADP + H+ | cytosol | 2.7.1.31 | WP_055511824.1 | -
Phosphoglycerate dehydrogenase | 3-Phospho-D-glycerate + NAD+ => 3-Phosphohydroxypyruvate + H+ + NADH | cytosol | 1.1.1.95 | WP_055510954.1 or WP_055513691.1 or WP_055515549.1 or WP_055518703.1 or WP_055518710.1 | -
Phosphoserine transaminase | 3-Phosphohydroxypyruvate + L-Glutamate => 2-Oxoglutarate + O-Phospho-L-serine | cytosol | 2.6.1.52 | WP_055508558.1 | -
Phosphoserine phosphatase (L-serine) | H2O + O-Phospho-L-serine => Phosphate + L-Serine | cytosol | 3.1.3.3 | WP_055514825.1 or WP_055518754.1 | -
Glycine hydroxymethyltransferase, reversible | L-Serine + 5,6,7,8-Tetrahydrofolate <=> Glycine + H2O + 5,10-Methylenetetrahydrofolate | cytosol | 2.1.2.1 | WP_055507589.1 or WP_055510601.1 or WP_055512469.1 or WP_055514611.1 | -
Glycine C-acetyltransferase | Acetyl-CoA + Glycine <=> L-2-Amino-3-oxobutanoate + CoA | cytosol | 2.3.1.37 | WP_055509398.1 or WP_055509603.1 | -
L-serine deaminase | L-Serine => Ammonium + Pyruvate | cytosol | 4.3.1.19 | WP_055507586.1 or WP_055510130.1 or WP_055514612.1 | -
L-threonine dehydrogenase | NAD+ + L-Threonine => L-2-Amino-3-oxobutanoate + H+ + NADH | cytosol | 1.1.1.103 | WP_055509601.1 or WP_055511206.1 | -

Genes: WP_055517671.1, WP_055507589.1, WP_055510601.1, WP_055512469.1, WP_055514611.1, WP_055509398.1, WP_055509603.1, WP_055511824.1, WP_055510954.1, WP_055513691.1, WP_055515549.1, WP_055518703.1, WP_055518710.1, WP_055508558.1, WP_055514825.1, WP_055518754.1, WP_055507586.1, WP_055510130.1, WP_055514612.1, WP_055509601.1, WP_055511206.1

Subsystem: Glycine and Serine Metabolism